Threonine and Lysine Metabolism in Moorella mulderi DSM 14980
Subsystem of EMBL GEMs Moorella mulderi DSM 14980, a genome-scale metabolic model of Moorella mulderi DSM 14980. It holds 13 reactions and 17 genes.
The model file names no subsystems; reactions are grouped by the subsystem or pathway that their identifiers have in BiGG, VMH, KEGG or MetaCyc, so a group may be only a fragment of its pathway.

reaction | equation | compartment | EC | gene rule | PMID
ASPK: Aspartate kinase | L-Aspartate + ATP ⇌ 4-Phospho-L-aspartate + ADP | cytosol | 2.7.2.4 | WP_062281890.1 or WP_062284116.1 | -
ASAD: Aspartate-semialdehyde dehydrogenase | L-Aspartate 4-semialdehyde + NADP+ + Phosphate ⇌ 4-Phospho-L-aspartate + H+ + NADPH | cytosol | 1.2.1.11 | WP_062284114.1 | -
HSDy: Homoserine dehydrogenase (NADPH) | L-Homoserine + NADP+ ⇌ L-Aspartate 4-semialdehyde + H+ + NADPH | cytosol | 1.1.1.3 | WP_062281882.1 | -
DHDPS: Dihydrodipicolinate synthase | L-Aspartate 4-semialdehyde + Pyruvate → 2,3-Dihydrodipicolinate + H+ + 2 H2O | cytosol | - | WP_062284118.1 or WP_062284535.1 or WP_062285578.1 | -
DHDPRy: Dihydrodipicolinate reductase (NADPH) | 2,3-Dihydrodipicolinate + H+ + NADPH → NADP+ + 2,3,4,5-Tetrahydrodipicolinate | cytosol | 1.3.1.26 | WP_062284104.1 | -
THDPS: Tetrahydrodipicolinate succinylase | H2O + Succinyl-CoA + 2,3,4,5-Tetrahydrodipicolinate → CoA + N-Succinyl-2-L-amino-6-oxoheptanedioate | cytosol | 2.3.1.117 | WP_062284927.1 | -
SDPTA: Succinyldiaminopimelate transaminase | 2-Oxoglutarate + N-Succinyl-LL-2,6-diaminoheptanedioate ⇌ L-Glutamate + N-Succinyl-2-L-amino-6-oxoheptanedioate | cytosol | 2.6.1.17 | WP_062282650.1 | -
HSK: Homoserine kinase | ATP + L-Homoserine → ADP + H+ + O-Phospho-L-homoserine | cytosol | 2.7.1.39 | WP_062281887.1 | -
THRS: Threonine synthase | H2O + O-Phospho-L-homoserine → Phosphate + L-Threonine | cytosol | 4.2.3.1 | WP_062281884.1 or WP_062284277.1 | -
SDPDS: Succinyl-diaminopimelate desuccinylase | H2O + N-Succinyl-LL-2,6-diaminoheptanedioate → LL-2,6-Diaminoheptanedioate + Succinate | cytosol | 3.5.1.18 | - | -
DAPE: Diaminopimelate epimerase | LL-2,6-Diaminoheptanedioate ⇌ Meso-2,6-Diaminoheptanedioate | cytosol | 5.1.1.7 | WP_062282653.1 | -
DAPDC: Diaminopimelate decarboxylase | Meso-2,6-Diaminoheptanedioate + H+ → CO2 + L-Lysine | cytosol | 4.1.1.20 | WP_062281772.1 | -
LYSDC: Lysine decarboxylase | H+ + L-Lysine → 1,5-Diaminopentane + CO2 | cytosol | 4.1.1.18 | WP_062280306.1 or WP_064774286.1 | -

Genes: WP_062284114.1, WP_062281890.1, WP_062284116.1, WP_062281772.1, WP_062282653.1, WP_062284104.1, WP_062284118.1, WP_062284535.1, WP_062285578.1, WP_062281882.1, WP_062281887.1, WP_062280306.1, WP_064774286.1, WP_062282650.1, WP_062284927.1, WP_062281884.1, WP_062284277.1